Pathway: Starch and sucrose metabolism - Sagittula sp. MA-2
KEGG pathway sagz00500
Organism: Sagittula sp. MA-2 (Prokaryotes > Bacteria > Alphaproteobacteria > Sagittula)
Projected from a reference pathway through KEGG orthologs, so not all of it need apply to this organism.
Class: Metabolism > Carbohydrate metabolism

Glycogen biosynthesis, glucose-1P => glycogen/starch (module M00854, complete in this genome):
Step 1: D-Glucose 1-phosphate => UDP-glucose. UTP + D-Glucose 1-phosphate <=> Diphosphate + UDP-glucose (R00289, EC 2.7.7.9). Catalysed by UTP--glucose-1-phosphate uridylyltransferase: galU (QNI11_22425).
Step 2: UDP-glucose => Amylose. Reaction R00292. No gene is listed for this step.
Step 3: From the substrate of step 1: D-Glucose 1-phosphate => ADP-glucose. ATP + D-Glucose 1-phosphate <=> Diphosphate + ADP-glucose (R00948, EC 2.7.7.27). Catalysed by glucose-1-phosphate adenylyltransferase: glgC (QNI11_22550).
Step 4: ADP-glucose => Amylose. ADP-glucose + Amylose <=> ADP + Amylose (R02421, EC 2.4.1.21). Catalysed by starch synthase: glgA (QNI11_22545).
Step 5: Amylose <=> Starch (R02110, EC 2.4.1.18). Catalysed by 1,4-alpha-glucan branching enzyme: glgB (QNI11_22555).

Glycogen degradation, glycogen => glucose-6P (module M00855, partly present):
Step 1: Starch => D-Glucose 1-phosphate. Starch + Orthophosphate <=> Amylose + D-Glucose 1-phosphate (R02111, EC 2.4.1.1). Catalysed by glycogen phosphorylase: QNI11_22560; 4-alpha-glucanotransferase: QNI11_22535.
Step 2: D-Glucose 1-phosphate <=> D-Glucose 6-phosphate (R08639, EC 5.4.2.2). Catalysed by phosphoglucomutase: QNI11_22530.

Further reactions:
Starch => Maltodextrin. Starch + n H2O <=> (n+1) Maltodextrin (R11261, EC 3.2.1.68). Catalysed by isoamylase: glgX (QNI11_22540).
D-Glucose => D-Glucose 6-phosphate. ATP + D-Glucose <=> ADP + D-Glucose 6-phosphate (R00299, EC 2.7.1.2). Catalysed by glucokinase: QNI11_08460.
D-Glucose 6-phosphate <=> D-Fructose 6-phosphate (R00771, EC 5.3.1.9). Catalysed by glucose-6-phosphate isomerase: pgi (QNI11_09035); glucose-6-phosphate isomerase, archaeal: QNI11_10255.
Cellobiose => D-Glucose. Cellobiose + H2O <=> 2 D-Glucose (R00306, EC 3.2.1.21). Catalysed by beta-glucosidase: QNI11_08465.
Cellodextrin => Cellobiose + D-Glucose. Cellodextrin + (n-2) H2O <=> (n-2) D-Glucose + Cellobiose (R02887, EC 3.2.1.21). Catalysed by beta-glucosidase: QNI11_08465.
Maltose => D-Glucose. Maltose + H2O <=> 2 D-Glucose (R00028, EC 3.2.1.20). Catalysed by alpha-glucosidase: QNI11_08490, QNI11_18780.
Maltose => D-Glucose + Amylose. Amylose + n D-Glucose <=> n Maltose (R05196, EC 2.4.1.25). Catalysed by 4-alpha-glucanotransferase: QNI11_22535.
Sucrose => D-Glucose + D-Fructose. Sucrose + H2O <=> D-Fructose + D-Glucose (R00801, EC 3.2.1.20). Catalysed by alpha-glucosidase: QNI11_08490, QNI11_18780.
D-Fructose => D-Fructose 6-phosphate. ATP + D-Fructose <=> ADP + D-Fructose 6-phosphate (R00760, EC 2.7.1.4). Catalysed by fructokinase: QNI11_00915.
Sucrose <=> D-Fructose + D-Glucose 1-phosphate. Sucrose + Orthophosphate <=> D-Fructose + D-Glucose 1-phosphate (R00803, EC 2.4.1.7). Catalysed by sucrose phosphorylase: QNI11_17465.
beta-D-Glucoside => D-Glucose. beta-D-Glucoside + H2O <=> D-Glucose + ROH (R03527, EC 3.2.1.21). Catalysed by beta-glucosidase: QNI11_08465.

Modules complete in this genome:
Glycogen biosynthesis, glucose-1P => glycogen/starch (M00854)
